Clusters of the STRING functional association network
Organism: Phoenix dactylifera

Regulation of respiratory gaseous exchange, and Zinc-binding dehydrogenase: LOC103697474, LOC103704132, LOC103713156, LOC103713211, LOC103716252, LOC103716883, LOC103701281
Processing of Intronless Pre-mRNAs, and DWNN is a ubiquitin like domain found at the N-terminus of the RBBP6 family of splicing-associated proteins PUBMED:16396680. The DWNN domain is independently expressed in higher vertebrates so it may function as a novel ubiquitin-like modifier of ...: LOC103695637, LOC103696079, LOC103696098, LOC103697553, LOC103698409, LOC103698913, LOC103699794, LOC103700146, LOC103700993, LOC103701243, LOC103701299, LOC103703217, LOC103703253, LOC103704249, LOC103704490, LOC103704619, LOC103704869, LOC103705537, LOC103707618, LOC103708156, LOC103708691, LOC103709667, LOC103709595, LOC103709610, LOC103710229, LOC103712571, LOC103712693, LOC103713836, LOC103713953, LOC103714352, LOC103714650, LOC103715356, LOC103715366, LOC103716738, LOC103717959, LOC103718100, LOC103719408, LOC103719603, LOC103719890, LOC103720350, LOC103720651, LOC103720837, LOC103722198, LOC103722876, LOC103724256, LOC103698009, LOC103698876, LOC103703477, LOC103709000, LOC103715804, LOC103718243, LOC103716056, LOC103719852, LOC103722450
Processing of Intronless Pre-mRNAs, and mRNA cleavage and polyadenylation specificity factor complex: LOC103695637, LOC103696079, LOC103696098, LOC103697553, LOC103698409, LOC103698913, LOC103699794, LOC103700146, LOC103700993, LOC103701243, LOC103701299, LOC103703217, LOC103703253, LOC103704249, LOC103704490, LOC103704619, LOC103704869, LOC103705537, LOC103707618, LOC103708156, LOC103708691, LOC103709667, LOC103709595, LOC103709610, LOC103710229, LOC103712571, LOC103713836, LOC103713953, LOC103714352, LOC103714650, LOC103715356, LOC103715366, LOC103716738, LOC103717959, LOC103718100, LOC103719603, LOC103719890, LOC103720350, LOC103720651, LOC103720837, LOC103722876, LOC103724256, LOC103698009, LOC103698876, LOC103703477, LOC103715804, LOC103716056, LOC103719852, LOC103722450
Processing of Intronless Pre-mRNAs, and Ssu72-like protein: LOC103695637, LOC103696079, LOC103696098, LOC103697553, LOC103698409, LOC103698913, LOC103700146, LOC103700993, LOC103701243, LOC103701299, LOC103703217, LOC103703253, LOC103704249, LOC103704490, LOC103704619, LOC103704869, LOC103705537, LOC103707618, LOC103708156, LOC103708691, LOC103709667, LOC103709595, LOC103709610, LOC103710229, LOC103713836, LOC103713953, LOC103714650, LOC103715356, LOC103715366, LOC103716738, LOC103717959, LOC103718100, LOC103719603, LOC103719890, LOC103720350, LOC103720651, LOC103720837, LOC103722876, LOC103724256, LOC103703477, LOC103715804, LOC103716056, LOC103719852, LOC103722450
Processing of Intronless Pre-mRNAs, and Ssu72-like protein: LOC103695637, LOC103696098, LOC103697553, LOC103698409, LOC103698913, LOC103700146, LOC103700993, LOC103701243, LOC103701299, LOC103703217, LOC103703253, LOC103704490, LOC103704869, LOC103705537, LOC103707618, LOC103708156, LOC103708691, LOC103709595, LOC103709610, LOC103710229, LOC103713836, LOC103713953, LOC103714650, LOC103715356, LOC103715366, LOC103718100, LOC103719603, LOC103719890, LOC103720651, LOC103720837, LOC103722876, LOC103724256, LOC103703477, LOC103715804, LOC103716056, LOC103719852, LOC103722450
Processing of Intronless Pre-mRNAs, and Ssu72-like protein: LOC103695637, LOC103696098, LOC103698409, LOC103700146, LOC103700993, LOC103701243, LOC103701299, LOC103703217, LOC103703253, LOC103704490, LOC103704869, LOC103705537, LOC103707618, LOC103708156, LOC103708691, LOC103709595, LOC103709610, LOC103710229, LOC103713836, LOC103713953, LOC103714650, LOC103715356, LOC103715366, LOC103718100, LOC103719603, LOC103719890, LOC103720651, LOC103720837, LOC103716056, LOC103719852, LOC103722450
mRNA cleavage and polyadenylation specificity factor complex, and Histone H3-K4 trimethylation: LOC103695637, LOC103701243, LOC103703253, LOC103704869, LOC103705537, LOC103708156, LOC103708691, LOC103709595, LOC103710229, LOC103713953, LOC103714650, LOC103715356, LOC103719603, LOC103719890, LOC103720651, LOC103722450
mRNA cleavage and polyadenylation specificity factor complex, and Mono-functional DNA-alkylating methyl methanesulfonate N-term: LOC103695637, LOC103701243, LOC103703253, LOC103705537, LOC103708156, LOC103708691, LOC103709595, LOC103714650, LOC103715356, LOC103719890, LOC103722450
mRNA 3-end processing by stem-loop binding and cleavage, and Mono-functional DNA-alkylating methyl methanesulfonate N-term: LOC103695637, LOC103705537, LOC103708691, LOC103714650, LOC103715356
Mixed, incl. Symplekin tight junction protein C terminal, and Poly(A) polymerase predicted RNA binding domain: LOC103704869, LOC103710229, LOC103713953, LOC103719603, LOC103720651
Processing of Intronless Pre-mRNAs: LOC103700146, LOC103700993, LOC103701299, LOC103703217, LOC103704490, LOC103709610, LOC103713836, LOC103715366, LOC103718100, LOC103720837
Antisense RNA metabolic process, and N6-methyladenosine-containing RNA binding: LOC103701299, LOC103703217, LOC103704490, LOC103713836, LOC103718100
5-3 exoribonuclease activity, and Domain present in proteins, which are involved in regulation of nuclear pre-mRNA: LOC103703566, LOC103704983, LOC103707837, LOC103709057, LOC103716729, LOC103717469, LOC103720841, LOC103721649, LOC103696973, LOC103712565, LOC103723550, LOC103714276, LOC113463200
XRN 5-3 exonuclease N-terminus, and Domain present in proteins, which are involved in regulation of nuclear pre-mRNA: LOC103703566, LOC103704983, LOC103716729, LOC103717469, LOC103696973, LOC103712565, LOC103714276
mRNA 3-UTR binding, and RNA recognition motif: LOC103697465, LOC103697808, LOC103698716, LOC103699088, LOC103701806, LOC103702027, LOC103702254, LOC103702380, LOC103702689, LOC103702860, LOC103703316, LOC103703703, LOC103704068, LOC103704613, LOC103705592, LOC103706187, LOC103706649, LOC103706926, LOC103707559, LOC103707942, LOC103708388, LOC103708916, LOC103710164, LOC103710358, LOC103710543, LOC103710787, LOC103710613, LOC103710864, LOC103711083, LOC103711713, LOC103712030, LOC103712597, LOC103712494, LOC103712835, LOC103712846, LOC103715194, LOC103716075, LOC103719109, LOC103719361, LOC103719833, LOC103720009, LOC103720271, LOC103722403, LOC103722491, LOC103722798, LOC103723485, LOC103713679, LOC103695829, LOC103698024, LOC103704329, LOC103705473, LOC103704131, LOC103712353, LOC103709927, LOC103716638
mRNA 3-UTR binding, and RNA recognition motif: LOC103697465, LOC103697808, LOC103698716, LOC103699088, LOC103701806, LOC103702027, LOC103702254, LOC103702380, LOC103702689, LOC103702860, LOC103703316, LOC103703703, LOC103704068, LOC103705592, LOC103706649, LOC103706926, LOC103707559, LOC103707942, LOC103708388, LOC103708916, LOC103710164, LOC103710358, LOC103710543, LOC103710613, LOC103710864, LOC103711713, LOC103712030, LOC103712597, LOC103712494, LOC103712835, LOC103712846, LOC103715194, LOC103716075, LOC103719109, LOC103719361, LOC103720009, LOC103720271, LOC103722403, LOC103722491, LOC103722798, LOC103723485, LOC103713679, LOC103695829, LOC103698024, LOC103704329, LOC103705473, LOC103704131, LOC103709927, LOC103716638
Mixed, incl. mRNA 3-UTR binding, and Positive regulation of mRNA processing: LOC103697465, LOC103698716, LOC103699088, LOC103701806, LOC103702027, LOC103702380, LOC103702689, LOC103702860, LOC103703703, LOC103704068, LOC103705592, LOC103706649, LOC103706926, LOC103707559, LOC103707942, LOC103708388, LOC103708916, LOC103710164, LOC103710358, LOC103710543, LOC103710613, LOC103710864, LOC103712030, LOC103712494, LOC103712835, LOC103712846, LOC103715194, LOC103716075, LOC103719109, LOC103720009, LOC103722403, LOC103722491, LOC103722798, LOC103723485, LOC103713679, LOC103695829, LOC103698024, LOC103705473, LOC103704131
Mixed, incl. mRNA 3-UTR binding, and Positive regulation of mRNA processing: LOC103697465, LOC103698716, LOC103699088, LOC103701806, LOC103702027, LOC103702689, LOC103703703, LOC103704068, LOC103706649, LOC103706926, LOC103707942, LOC103708388, LOC103708916, LOC103710164, LOC103710358, LOC103710543, LOC103710613, LOC103710864, LOC103712494, LOC103716075, LOC103719109, LOC103722403, LOC103722491, LOC103722798, LOC103723485, LOC103713679, LOC103695829, LOC103698024, LOC103704131
Mixed, incl. mRNA 3-UTR binding, and miRNA binding: LOC103697465, LOC103698716, LOC103699088, LOC103702689, LOC103703703, LOC103706649, LOC103706926, LOC103707942, LOC103708388, LOC103710543, LOC103710613, LOC103710864, LOC103716075, LOC103722403, LOC103722491, LOC103722798, LOC103723485, LOC103713679, LOC103695829, LOC103704131
Mixed, incl. mRNA 3-UTR binding, and Chloroplast rRNA processing: LOC103697465, LOC103698716, LOC103702689, LOC103706649, LOC103706926, LOC103707942, LOC103710864, LOC103722798, LOC103723485, LOC103713679, LOC103695829, LOC103704131
Mixed, incl. mRNA 3-UTR binding, and Regulation of photoperiodism, flowering: LOC103702689, LOC103706649, LOC103707942, LOC103722798, LOC103723485, LOC103695829
Mixed, incl. Regulation of cell fate determination, and Chloroplast rRNA processing: LOC103697465, LOC103698716, LOC103706926, LOC103710864, LOC103713679, LOC103704131
Mixed, incl. Chloroplast mRNA modification, and mRNA 3-UTR binding: LOC103708388, LOC103710543, LOC103716075, LOC103722403, LOC103722491
Positive regulation of mRNA processing, and poly(A) binding: LOC103701806, LOC103704068, LOC103710164, LOC103710358, LOC103712494
Positive regulation of mRNA processing, and mRNA 3-UTR binding: LOC103702860, LOC103705592, LOC103707559, LOC103712030, LOC103720009
Mitochondrial mRNA modification, and K homology RNA-binding domain: LOC103702254, LOC103703316, LOC103712597, LOC103719361, LOC103709927
Mixed, incl. Negative regulation of short-day photoperiodism, flowering, and KSRP (KHSRP) binds and destabilizes mRNA: LOC103704613, LOC103706187, LOC103710787, LOC103711083, LOC103719833, LOC103712353
Mixed, incl. Regulation of mRNA polyadenylation, and HEAT-like repeat: LOC103696964, LOC103698473, LOC103702655, LOC103703905, LOC103711297, LOC103711372, LOC103712278, LOC103716247, LOC103717744, LOC103698724, LOC103713933
Regulation of mRNA polyadenylation, and Tristetraprolin (TTP, ZFP36) binds and destabilizes mRNA: LOC103711297, LOC103712278, LOC103716247, LOC103717744, LOC103698724, LOC103713933
poly(A) binding, and Thaumatin family: LOC103709195, LOC103711639, LOC103716979, LOC103719322, LOC103697932, LOC103716745
Mixed, incl. Zinc finger domain, and Cold shock protein domain: LOC103695464, LOC103700305, LOC103700752, LOC103700899, LOC103700982, LOC103701257, LOC103702503, LOC103702598, LOC103702849, LOC103703196, LOC103704197, LOC103704367, LOC103706153, LOC103706151, LOC103706337, LOC103707197, LOC103710090, LOC103710772, LOC103711714, LOC103713397, LOC103714111, LOC103714786, LOC103715229, LOC103715207, LOC103716178, LOC103716596, LOC103717917, LOC103718405, LOC103719552, LOC103719848, LOC103720071, LOC103720106, LOC103720206, LOC103720656, LOC103720621, LOC103721965, LOC103722082, LOC103724187, LOC103698405, LOC103709589, LOC103722164, LOC103723432, LOC103723251, LOC108510701, LOC103699407, LOC103703124, LOC103702907, LOC103704735, LOC103708776, LOC103715551, LOC103722407, LOC103720900
Mixed, incl. Zinc finger domain, and Cold shock protein domain: LOC103695464, LOC103700305, LOC103700752, LOC103700982, LOC103701257, LOC103702503, LOC103702598, LOC103702849, LOC103703196, LOC103704197, LOC103704367, LOC103706153, LOC103706151, LOC103706337, LOC103707197, LOC103710090, LOC103710772, LOC103713397, LOC103714111, LOC103714786, LOC103715229, LOC103715207, LOC103716178, LOC103716596, LOC103718405, LOC103719552, LOC103719848, LOC103720071, LOC103720106, LOC103720206, LOC103720656, LOC103720621, LOC103721965, LOC103722082, LOC103724187, LOC103723432, LOC103723251, LOC108510701, LOC103703124, LOC103702907, LOC103704735, LOC103708776, LOC103715551, LOC103722407, LOC103720900
Mixed, incl. Zinc finger domain, and Cold shock protein domain: LOC103700305, LOC103700752, LOC103700982, LOC103701257, LOC103702503, LOC103702598, LOC103702849, LOC103703196, LOC103704197, LOC103704367, LOC103706153, LOC103706151, LOC103707197, LOC103710090, LOC103710772, LOC103713397, LOC103714111, LOC103714786, LOC103715229, LOC103715207, LOC103716178, LOC103716596, LOC103718405, LOC103719552, LOC103719848, LOC103720106, LOC103720206, LOC103720656, LOC103720621, LOC103722082, LOC103724187, LOC103723251, LOC108510701, LOC103703124, LOC103702907, LOC103704735, LOC103708776, LOC103715551, LOC103722407, LOC103720900
Mixed, incl. Zinc finger domain, and Cold shock protein domain: LOC103700305, LOC103700752, LOC103701257, LOC103702598, LOC103702849, LOC103703196, LOC103704367, LOC103706153, LOC103706151, LOC103707197, LOC103710090, LOC103710772, LOC103713397, LOC103714111, LOC103714786, LOC103715229, LOC103715207, LOC103716178, LOC103718405, LOC103719552, LOC103720206, LOC103720656, LOC103720621, LOC103722082, LOC103724187, LOC103723251, LOC108510701, LOC103702907, LOC103704735, LOC103708776, LOC103715551, LOC103722407, LOC103720900
Mixed, incl. Zinc finger domain, and Cold shock protein domain: LOC103700305, LOC103700752, LOC103701257, LOC103702598, LOC103703196, LOC103704367, LOC103706153, LOC103706151, LOC103707197, LOC103710090, LOC103710772, LOC103714786, LOC103715207, LOC103716178, LOC103718405, LOC103719552, LOC103720206, LOC103720656, LOC103720621, LOC103722082, LOC103724187, LOC103723251, LOC103702907, LOC103704735, LOC103708776, LOC103715551, LOC103722407, LOC103720900
Mixed, incl. Cold shock protein domain, and Zinc finger domain: LOC103700305, LOC103700752, LOC103701257, LOC103703196, LOC103704367, LOC103706153, LOC103706151, LOC103710090, LOC103710772, LOC103714786, LOC103715207, LOC103716178, LOC103719552, LOC103720621, LOC103722082, LOC103724187, LOC103723251, LOC103720900
Mixed, incl. Cold shock protein domain, and Zinc finger domain: LOC103701257, LOC103703196, LOC103704367, LOC103706153, LOC103706151, LOC103710090, LOC103710772, LOC103715207, LOC103716178, LOC103719552, LOC103720621, LOC103724187, LOC103723251
Cold shock protein domain, and Zinc finger domain: LOC103703196, LOC103706151, LOC103710090, LOC103715207, LOC103716178, LOC103719552
Zinc finger domain: LOC103702598, LOC103707197, LOC103718405, LOC103720206, LOC103708776, LOC103722407
Suppressor-of-White-APricot splicing regulator, and K homology RNA-binding domain: LOC103702503, LOC103704197, LOC103716596, LOC103720106, LOC103703124
